Pentose and glucuronate interconversions in Bacteroides faecis ERR2221133
Subsystem of AGORA2 Bacteroides faecis ERR2221133, a genome-scale metabolic model of Bacteroides faecis ERR2221133, version 2.01. It holds 12 reactions and 13 genes.

1. arabinose-5-phosphate isomerase (A5PISO), EC 5.3.1.13
   D-ribulose 5-phosphate(2-) <=> D-Arabinose 5-phosphate  (cytosol)
   Genes: ERR2221133.contigs.RAST.CDS.809

2. altronate hydrolase (ALTRH), EC 4.2.1.7
   D-Altronate => 2-Dehydro-3-deoxy-D-gluconate + Water  (cytosol)
   Genes: ERR2221133.contigs.RAST.CDS.2580

3. 2-dehydro-3-deoxygluconokinase (DDGLK), EC 2.7.1.178, 2.7.1.45
   2-Dehydro-3-deoxy-D-gluconate + ATP => 2-Dehydro-3-deoxy-D-gluconate 6-phosphate + ADP + proton  (cytosol)
   Genes: ERR2221133.contigs.RAST.CDS.2578

4. L-arabinose isomerase (ARAI), EC 5.3.1.4
   L-arabinose <=> L-Ribulose  (cytosol)
   Genes: ERR2221133.contigs.RAST.CDS.2834

5. glucuronate isomerase (D-glucuronate) (GUI1), EC 5.3.1.12
   D-glucuronate <=> D-Fructuronate  (cytosol)
   Genes: ERR2221133.contigs.RAST.CDS.3792

6. Mannonate oxidoreductase (MANAO), EC 1.1.1.57
   D-Mannonate + Nicotinamide adenine dinucleotide <=> D-Fructuronate + proton + Nicotinamide adenine dinucleotide - reduced  (cytosol)
   Genes: ERR2221133.contigs.RAST.CDS.385 or ERR2221133.contigs.RAST.CDS.4552

7. glucuronate isomerase (D-galacturonate) (GUI2), EC 5.3.1.12
   D-Galacturonate <=> D-Tagaturonate  (cytosol)
   Genes: ERR2221133.contigs.RAST.CDS.3792

8. tagaturonate reductase (TAGURr), EC 1.1.1.58
   D-Altronate + Nicotinamide adenine dinucleotide <=> proton + Nicotinamide adenine dinucleotide - reduced + D-Tagaturonate  (cytosol)
   Genes: ERR2221133.contigs.RAST.CDS.3794

9. D-mannonate hydrolyase (MNNH), EC 4.2.1.8
   D-Mannonate => 2-Dehydro-3-deoxy-D-gluconate + Water  (cytosol)
   Genes: ERR2221133.contigs.RAST.CDS.4553 or ERR2221133.contigs.RAST.CDS.386

10. L-ribulose-phosphate 4-epimerase (RBP4E), EC 5.1.3.4
   L-Ribulose 5-phosphate <=> D-xylulose 5-phosphate(2-)  (cytosol)
   Genes: ERR2221133.contigs.RAST.CDS.2835

11. Rhamnulokinase (RMK2), EC 2.7.1.5
   ATP + L-xylulose <=> ADP + proton + L-Xylulose 1-phosphate  (cytosol)
   Genes: ERR2221133.contigs.RAST.CDS.991

12. xylose isomerase (XYLI1), EC 5.3.1.5
   aldehydo-D-xylose <=> D-xylulose  (cytosol)
   Genes: ERR2221133.contigs.RAST.CDS.3760